Organism: Cajanus Cajan
Source: PigeonpeaCyc enzyme list, placed on PMN pathways by enzyme name (computationally predicted pathway/genome database)

Reactions in order:
1. a palmitoleoyl-[acp] + a malonyl-[acp] + H+ => an (11Z)-3-oxooctadec-11-enoyl-[acp] + CO2 + a soluble [acyl-carrier protein] (EC 2.3.1.179)
   enzyme: 3-oxo-cis-vaccenoyl-[acp] synthase, encoded by CAJAN_42596.1, CAJAN_03996.1
2. an (11Z)-3-oxooctadec-11-enoyl-[acp] + NADPH + H+ => a (3R,11Z)-3-hydroxyoctadec-11-enoyl-[acp] + NADP+ (EC 1.1.1.100)
   no enzyme is linked to this step in the database
3. a (3R,11Z)-3-hydroxyoctadec-11-enoyl-[acp] => a (2E,11Z)-octadeca-2,11-dienoyl-[acp] + H2O (EC 4.2.1.59)
   no enzyme is linked to this step in the database
4. a (2E,11Z)-octadeca-2,11-dienoyl-[acp] + NADH + H+ => a cis-vaccenoyl-[acp] + NAD+ (EC 1.3.1.9)
   no enzyme is linked to this step in the database
5. a cis-vaccenoyl-[acp] + H2O => cis-vaccenate + a soluble [acyl-carrier protein] + H+ (EC 3.1.2.14; location: periplasm (sensu Gram-negative Bacteria), cytosol)
   no enzyme is linked to this step in the database

Genes (2): CAJAN_42596.1, CAJAN_03996.1

The pathway described above is: cis-vaccenate biosynthesis

Identifier: PWY-5973
Synonyms: cis vaccenic acid acid biosynthesis
Pathway class: Unsaturated Fatty Acid Biosynthesis
Linked pathways: a palmitoleoyl-[acp] -> palmitoleate biosynthesis I (from (5Z)-dodec-5-enoate); a cis-vaccenoyl-[acp] -> CDP-diacylglycerol biosynthesis II
Evidence in the reference record: experimental

Summary (from the reference record of this pathway):
The only unsaturated fatty acids found in Escherichia coli, palmitoleate and cis-vaccenate, comprise about one-half the fatty acid content of the organism. The proportion of unsaturated fatty acids is known to increase in Escherichia coli with lower growth temperature, a phenomenon found in most organisms that provides a mechanism for adjusting the lipid phase transition of the membrane phospholipids to differing temperatures. β-ketoacyl-ACP synthase II is the only enzyme that can catalyze the conversion of palmitoleate to cis-vaccenate, and is believed to play a major role in the thermal regulation of fatty acid composition of the membrane phospholipids of Escherichia coli [PMID 6988423]. β-ketoacyl-ACP synthase II is one of three β-ketoacyl-ACP synthases (KAS) in Escherichia coli: β-ketoacyl-ACP synthase I, β-ketoacyl-ACP synthase II and β-ketoacyl-ACP synthase III, encoded by fabB, fabF and fabH, respectively. It has been shown that β-ketoacyl-ACP synthase II is more active at low temperatures (relative to the overall rate of fatty acid synthesis) than at high temperatures [PMID 7002930]. This relative increase results in the production of cis-vaccenate rather than palmitoleate. Furthermore, because the former (but not the later) can be incorporated into both positions of sn-glycerol 3-phosphate, the synthesis of diunsaturated phospholipids occurs and the thermotrophic phase transition of the membrane phospholipids is lowered [PMID 6988423]. Some plant species such as Asclepias syriaca and Dolichandra unguis-cati (Doxantha unguis-cati L.) produce relatively high levels of palmitoleate and cis-vaccenate in their seed oils. The plastidal synthesis of cis-vaccenate from palmitoleate via KASII is thought to be similar to that of the Escherichia coli pathway (in [PMID 20943853]). KAS II enzymes (EC 2.3.1.179) have been characterized in Brassica napus [PMID 11442062] and Spinacia oleracea [PMID 6756317], and a NADH-dependent enoyl-ACP reductase (EC 1.3.1.9) has been characterized in these and several other plant species [PMID 6756317, 1912503, 7075600, 7125663].
